Tyrosine metabolism in Belliella pelovolcani DSM 46698
Subsystem of EMBL GEMs Belliella pelovolcani DSM 46698, a genome-scale metabolic model of Belliella pelovolcani DSM 46698. It holds 6 reactions and 4 genes.
The model file names no subsystems; reactions are grouped by the subsystem or pathway that their identifiers have in BiGG, VMH, KEGG or MetaCyc, so a group may be only a fragment of its pathway.

reaction | equation | compartment | EC | gene rule | PMID
4 Hydroxyphenylpyruvateoxygen oxidoreductase | 3-(4-Hydroxyphenyl)pyruvate + O2 → CO2 + Homogentisate | cytosol | 1.13.11.27 | WP_076499783.1 | -
Homogentisateoxygen 1 2 oxidoreductase  decyclizing | O2 + Homogentisate → H+ + 4 Maleylacetoacetate | cytosol | 1.13.11.5 | WP_076500271.1 | -
Maleylacetoacetate isomerase | 4 Maleylacetoacetate → 4 Fumarylacetoacetate | cytosol | 5.2.1.2 | - | -
Fumarylacetoacetase | H2O + 4 Fumarylacetoacetate → Acetoacetate + Fumarate + H+ | cytosol | 3.7.1.2 | WP_076501545.1 | -
4 carboxy 2 hydroxymuconate 6 semialdehyde dehydrogenase | H2O + NAD+ + 2-Hydroxy-5-carboxymethylmuconate-Semialdehyde → 2 H+ + NADH + 5-Carboxymethyl-2-hydroxymuconate | cytosol | 1.2.1.60 | - | -
2-hydroxyhepta-2,4-diene-1,7-dioate isomerase | 2-Hydroxyhepta-2-4-dienedioate ⇌ 2-Oxohept-3-ene-1,7-dioate | cytosol | - | WP_076499486.1 | -

Genes: WP_076499783.1, WP_076501545.1, WP_076500271.1, WP_076499486.1